EMBL GEMs Bacillus fumarioli NBRC 102428: Alternate Carbon Metabolism
Organism: Bacillus fumarioli NBRC 102428
80 reactions and 64 genes.
The model file names no subsystems; reactions are grouped by the subsystem or pathway that their identifiers have in BiGG, VMH, KEGG or MetaCyc, so a group may be only a fragment of its pathway.

1. 2-dehydro-D-gluconate reductase (NADH) (2DGLCNRx)
   H+ + Nicotinamide adenine dinucleotide - reduced + 2-Dehydro-D-gluconate -> D-Gluconate + Nicotinamide adenine dinucleotide  (cytosol)
   Genes: WP_066366007.1

2. 5-dehydro-D-gluconate reductase (5DGLCNR), EC 1.1.1.69
   5-Dehydro-D-gluconate + H+ + Nicotinamide adenine dinucleotide phosphate - reduced <-> D-Gluconate + Nicotinamide adenine dinucleotide phosphate  (cytosol)
   Genes: WP_066366599.1

3. Gluconokinase (GNK), EC 2.7.1.12
   ATP + D-Gluconate -> 6-Phospho-D-gluconate + ADP + H+  (cytosol)
   Genes: WP_066365188.1

4. 2-dehydro-D-gluconate reductase (NADPH) (2DGLCNRy), EC 1.1.1.215
   H+ + Nicotinamide adenine dinucleotide phosphate - reduced + 2-Dehydro-D-gluconate -> D-Gluconate + Nicotinamide adenine dinucleotide phosphate  (cytosol)
   Genes: WP_066366007.1

5. 2hh24dd hydratase (2HH24DDH1)
   H2O + 2-Hydroxyhepta-2-4-dienedioate -> 2,4-Dihydroxyhept-2-enedioate  (cytosol)
   Genes: WP_066365303.1

6. 2,4-dihydroxyhept-2-ene-1,7-dioic acid aldolase (DHEDAA), EC 4.1.2.52
   2,4-Dihydroxyhept-2-enedioate -> Pyruvate + Succinic semialdehyde  (cytosol)

7. Arbutin 6-phosphate glucohydrolase (AB6PGH), EC 3.2.1.86
   Arbutin 6-phosphate + H2O -> D-Glucose 6-phosphate + Hydroquinone  (cytosol)
   Genes: WP_066371397.1

8. Phosphoglucomutase (PGMT), EC 5.4.2.5
   D-Glucose 1-phosphate <-> D-Glucose 6-phosphate  (cytosol)
   Genes: WP_066370835.1

9. Alcohol dehydrogenase (glycerol) (ALCD19), EC 1.1.1.72
   D-Glyceraldehyde + H+ + Nicotinamide adenine dinucleotide - reduced <-> Glycerol + Nicotinamide adenine dinucleotide  (cytosol)
   Genes: WP_066370384.1 or WP_066371089.1

10. Glycerol kinase (GLYK), EC 2.7.1.30
   ATP + Glycerol -> ADP + Glycerol 3-phosphate + H+  (cytosol)
   Genes: WP_066367297.1

11. Glycerol-3-phosphatase (G3PT), EC 3.1.3.21
   Glycerol 3-phosphate + H2O -> Glycerol + Phosphate  (cytosol)
   Genes: WP_066371390.1

12. Alcohol dehydrogenase (butanol) (ALCD4), EC 1.1.1, 1.1.1.-
   Nicotinamide adenine dinucleotide + Butanol <-> Butanal + H+ + Nicotinamide adenine dinucleotide - reduced  (cytosol)
   Genes: WP_066368778.1 or WP_066370384.1

13. Aldehyde dehydrogenase (butanal, NAD) (ALDD4)
   Butanal + H2O + Nicotinamide adenine dinucleotide -> Butyrate (n-C4:0) + 2 H+ + Nicotinamide adenine dinucleotide - reduced  (cytosol)
   Genes: WP_066368542.1

14. Acetyl-CoA:butyrate-CoA transferase (BUTCT), EC 2.8.3.8
   Acetyl-CoA + Butyrate (n-C4:0) -> Acetate + Butanoyl-CoA  (cytosol)
   Genes: WP_066368275.1 and WP_066368929.1

15. N-acetyl-D-mannosamine kinase (AMANK), EC 2.7.1.60
   N-Acetyl-D-mannosamine + ATP -> N-Acetyl-D-mannosamine 6-phosphate + ADP + H+  (cytosol)
   Genes: WP_066366088.1

16. N-acetylmannosamine 6-phosphate epimerase (AMANAPEr), EC 5.1.3.9
   N-Acetyl-D-mannosamine 6-phosphate <-> N-Acetyl-D-glucosamine 6-phosphate  (cytosol)

17. N-acetylglucosamine-6-phosphate deacetylase (AGDC), EC 3.5.1.25
   N-Acetyl-D-glucosamine 6-phosphate + H2O -> Acetate + D-Glucosamine 6-phosphate  (cytosol)
   Genes: WP_066370842.1

18. Glucosamine-6-phosphate deaminase (G6PDA), EC 3.5.99.6
   D-Glucosamine 6-phosphate + H2O -> D-Fructose 6-phosphate + Ammonium  (cytosol)
   Genes: WP_066370844.1

19. D-fructose 6-phosphate phosphatase (F6PP)
   D-Fructose 6-phosphate + H2O -> D-Fructose + Phosphate  (cytosol)
   Genes: WP_066371390.1

20. Hexokinase (D-fructose:ATP) (HEX7), EC 2.7.1.4
   ATP + D-Fructose -> ADP + D-Fructose 6-phosphate + H+  (cytosol)
   Genes: WP_066370980.1

21. Mannitol-1-phosphate 5-dehydrogenase (M1PD), EC 1.1.1.17
   D-Mannitol 1-phosphate + Nicotinamide adenine dinucleotide <-> D-Fructose 6-phosphate + H+ + Nicotinamide adenine dinucleotide - reduced  (cytosol)
   Genes: WP_066371481.1

22. Mannose-6-phosphate isomerase (MAN6PI), EC 5.3.1.8
   D-Mannose 6-phosphate <-> D-Fructose 6-phosphate  (cytosol)
   Genes: WP_066370987.1

23. L-fucose isomerase (ARABDI), EC 5.3.1.3
   D Arabinose <-> D-Ribulose  (cytosol)
   Genes: WP_066371786.1

24. 6-phospho-beta-glucosidase (BGLA1)
   H2O + 6pgg c -> D-Glucose 6-phosphate + D-Glucose  (cytosol)
   Genes: WP_066371397.1

25. 3,5-cyclic-nucleotide phosphodiesterase (CDGUNPD)
   H2O + Cyclic diguanosine monophosphate -> H+ + 5-Phosphoguanylyl(3->5)guanosine  (cytosol)
   Genes: WP_066365175.1 or WP_066366705.1 or WP_066367000.1 or WP_066367435.1

26. Deoxyribokinase (DRBK), EC 2.7.1.15
   ATP + Deoxyribose -> 2-Deoxy-D-ribose 5-phosphate + ADP + H+  (cytosol)
   Genes: WP_066367563.1 or WP_066371952.1

27. Deoxyribose-phosphate aldolase (DRPA), EC 4.1.2.4
   2-Deoxy-D-ribose 5-phosphate -> Acetaldehyde + Glyceraldehyde 3-phosphate  (cytosol)
   Genes: WP_066370871.1

28. Aldehyde dehydrogenase (acetaldehyde, NAD) (ALDD2x), EC 1.2.1.5
   Acetaldehyde + H2O + Nicotinamide adenine dinucleotide -> Acetate + 2 H+ + Nicotinamide adenine dinucleotide - reduced  (cytosol)
   Genes: WP_066365304.1 or WP_066365422.1 or WP_066368542.1 or WP_066368938.1 or WP_084361102.1

29. Aldehyde dehydrogenase (acetaldehyde, NADP) (ALDD2y), EC 1.2.1.5
   Acetaldehyde + H2O + Nicotinamide adenine dinucleotide phosphate -> Acetate + 2 H+ + Nicotinamide adenine dinucleotide phosphate - reduced  (cytosol)
   Genes: WP_066365422.1

30. Tagatose-bisphosphate aldolase (TGBPA), EC 4.1.2.40
   D-Tagatose 1,6-biphosphate <-> Dihydroxyacetone phosphate + Glyceraldehyde 3-phosphate  (cytosol)

31. Phosphopentomutase 2 (deoxyribose) (PPM2), EC 5.4.2.7
   2-Deoxy-D-ribose 1-phosphate <-> 2-Deoxy-D-ribose 5-phosphate  (cytosol)
   Genes: WP_066370102.1

32. Beta-fructofuranosidase (FFSD), EC 3.2.1.26
   H2O + Sucrose 6-phosphate -> D-Fructose + D-Glucose 6-phosphate  (cytosol)
   Genes: WP_066370639.1

33. Formyl-CoA Transferase (FORCT), EC 2.8.3.16
   Formyl-CoA + Oxalate <-> Formate + Oxalyl-CoA  (cytosol)
   Genes: WP_066369596.1

34. Fructose-1-phosphate kinase (FRUK), EC 2.7.1.56
   ATP + D-Fructose 1-phosphate -> ADP + D-Fructose 1,6-bisphosphate + H+  (cytosol)
   Genes: WP_066368448.1

35. A-galactosidase (melibiose) (GALS3), EC 3.2.1.22
   H2O + Melibiose -> D-Galactose + D-Glucose  (cytosol)
   Genes: WP_066372496.1

36. Galactokinase (GALKr), EC 2.7.1.6
   ATP + D-Galactose <-> ADP + Alpha-D-Galactose 1-phosphate + H+  (cytosol)
   Genes: WP_066368999.1

37. UDPglucose--hexose-1-phosphate uridylyltransferase (UGLT), EC 2.7.7.12
   Alpha-D-Galactose 1-phosphate + UDPglucose <-> D-Glucose 1-phosphate + UDPgalactose  (cytosol)

38. UDPglucose 4-epimerase (UDPG4E), EC 5.1.3.2
   UDPglucose <-> UDPgalactose  (cytosol)
   Genes: WP_066368661.1 or WP_066369020.1 or WP_066369554.1 or WP_066370998.1

39. Hydroxypyruvate reductase (NADH) (HPYRRx), EC 1.1.1.81
   H+ + Hydroxypyruvate + Nicotinamide adenine dinucleotide - reduced -> (R)-Glycerate + Nicotinamide adenine dinucleotide  (cytosol)
   Genes: WP_066366007.1

40. Hydroxypyruvate reductase (NADPH) (HPYRRy), EC 1.1.1.81
   H+ + Hydroxypyruvate + Nicotinamide adenine dinucleotide phosphate - reduced -> (R)-Glycerate + Nicotinamide adenine dinucleotide phosphate  (cytosol)
   Genes: WP_066366007.1

41. B-galactosidase (LACZ), EC 3.2.1.23
   H2O + Lactose -> D-Galactose + D-Glucose  (cytosol)
   Genes: WP_066370568.1

42. B-galactosidase (LACZpp), EC 3.2.1.23
   H2O + Lactose -> D-Galactose + D-Glucose  (periplasm)

43. Lactaldehyde dehydrogenase (LCADi), EC 1.2.1.22
   H2O + L-Lactaldehyde + Nicotinamide adenine dinucleotide -> 2 H+ + L-Lactate + Nicotinamide adenine dinucleotide - reduced  (cytosol)
   Genes: WP_066365304.1 or WP_066368542.1 or WP_066368778.1 or WP_066371089.1

44. Malate decarboxylating oxidoreductase (decarboxylating) (MALDDH), EC 1.1.1.83
   D-Malate + Nicotinamide adenine dinucleotide -> CO2 + Nicotinamide adenine dinucleotide - reduced + Pyruvate  (cytosol)
   Genes: WP_066370690.1

45. Maltodextrin glucosidase (maltoheptaose) (MLTG5), EC 3.2.1.20
   H2O + Maltoheptaose -> D-Glucose + Maltohexaose  (cytosol)
   Genes: WP_066370636.1

46. Maltodextrin glucosidase (maltohexaose) (MLTG4), EC 3.2.1.20
   H2O + Maltohexaose -> D-Glucose + Maltopentaose  (cytosol)
   Genes: WP_066370636.1

47. Maltodextrin glucosidase (maltopentaose) (MLTG3), EC 3.2.1.74
   H2O + Maltopentaose -> D-Glucose + Maltotetraose  (cytosol)
   Genes: WP_066370636.1

48. Maltodextrin glucosidase (maltotetraose) (MLTG2)
   H2O + Maltotetraose -> D-Glucose + Maltotriose  (cytosol)
   Genes: WP_066370636.1

49. Maltodextrin glucosidase (maltotriose) (MLTG1), EC 3.2.1.20
   H2O + Maltotriose -> D-Glucose + Maltose  (cytosol)
   Genes: WP_066370636.1

50. Methylmalonyl-CoA mutase (MMM)
   Succinyl-CoA -> (S)-Methylmalonyl-CoA  (cytosol)
   Genes: WP_066365636.1

51. Methylmalonyl-CoA decarboxylase (MMCD), EC 4.1.1.9
   H+ + (S)-Methylmalonyl-CoA -> CO2 + Propanoyl-CoA  (cytosol)

52. Phosphate acetyltransferase (PTA2), EC 2.3.1.8
   Phosphate + Propanoyl-CoA -> Coenzyme A + Propanoyl phosphate  (cytosol)
   Genes: WP_066367511.1

53. Propionate kinase (PPAKr), EC 2.7.2.15
   ADP + Propanoyl phosphate <-> ATP + Propionate (n-C3:0)  (cytosol)
   Genes: WP_066370742.1

54. Acetate-CoA ligase (ADP-forming) (ACCOAL), EC 6.2.1.13
   ATP + Coenzyme A + Propionate (n-C3:0) -> ADP + Phosphate + Propanoyl-CoA  (cytosol)
   Genes: WP_066371755.1

55. Methylmalonyl-CoA epimerase (MME), EC 5.1.99.1
   (R)-Methylmalonyl-CoA <-> (S)-Methylmalonyl-CoA  (cytosol)
   Genes: WP_066372437.1

56. Methylmalonyl-CoA mutase (MMM2), EC 5.4.99.2
   Succinyl-CoA -> (R)-Methylmalonyl-CoA  (cytosol)
   Genes: WP_066365636.1 or (WP_066365636.1 and WP_066365638.1)

57. 2-oxopent-4-enoate hydratase (OP4ENH), EC 4.2.1.80
   H2O + 2-Oxopent-4-enoate -> 4-Hydroxy-2-oxopentanoate  (cytosol)
   Genes: WP_066365303.1 or WP_066365383.1

58. 4-hydroxy-2-oxopentanoate aldolase (HOPNTAL), EC 4.1.3.39
   4-Hydroxy-2-oxopentanoate -> Acetaldehyde + Pyruvate  (cytosol)
   Genes: WP_066365356.1

59. Phenylacetate-CoA ligase (PACCOAL), EC 6.2.1.30
   ATP + Coenzyme A + Phenylacetic acid -> AMP + Phenylacetyl-CoA + Diphosphate  (cytosol)
   Genes: WP_066365440.1

60. Ring 1,2-phenylacetyl-CoA epoxidase (NADPH) (PACCOAE)
   H+ + Nicotinamide adenine dinucleotide phosphate - reduced + O2 + Phenylacetyl-CoA -> H2O + Nicotinamide adenine dinucleotide phosphate + Ring 1,2-epoxyphenylacetyl-CoA  (cytosol)

61. Ring 1,2-epoxyphenylacetyl-CoA isomerase (oxepin-CoA forming) (REPHACCOAI)
   Ring 1,2-epoxyphenylacetyl-CoA <-> 2-oxepin-2(3H)-ylideneacetyl-CoA  (cytosol)
   Genes: WP_066365424.1

62. Oxepin-CoA hydrolase/ 3-oxo-5,6-dehydrosuberyl-CoA semialdehyde dehydrogenase (NADP+) (OXCOAHDH)
   2-oxepin-2(3H)-ylideneacetyl-CoA + 2 H2O + Nicotinamide adenine dinucleotide phosphate -> 3-oxo-5,6-dehydrosuberyl-CoA + 2 H+ + Nicotinamide adenine dinucleotide phosphate - reduced  (cytosol)

63. 3-oxo-5,6-dehydrosuberyl-CoA thiolase (OXDHCOAT), EC 2.3.1.223
   3-oxo-5,6-dehydrosuberyl-CoA + Coenzyme A -> 2,3-dehydroadipyl-CoA + Acetyl-CoA  (cytosol)
   Genes: WP_066365418.1 and WP_066365424.1

64. 2,3-dehydroadipyl-CoA hydratase (DHACOAH), EC 4.2.1.17
   2,3-dehydroadipyl-CoA + H2O <-> (3S)-3-Hydroxyadipyl-CoA  (cytosol)
   Genes: WP_066365426.1

65. 3-hydroxyadipyl-CoA dehydrogenase (NAD+) (HADPCOADH3), EC 1.1.1.35
   (3S)-3-Hydroxyadipyl-CoA + Nicotinamide adenine dinucleotide <-> H+ + Nicotinamide adenine dinucleotide - reduced + 3-Oxoadipyl-CoA  (cytosol)

66. Acetyl-CoA:acetoacetyl-CoA transferase (ACACCT), EC 2.8.3.8
   Acetoacetate + Acetyl-CoA -> Acetoacetyl-CoA + Acetate  (cytosol)
   Genes: WP_066368275.1 and WP_066368929.1

67. Acetyl-CoA:hexanoate-CoA transferase (HXCT), EC 2.8.3.8
   Acetyl-CoA + Hexanoate (n-C6:0) -> Acetate + Hexanoyl-CoA (n-C6:0CoA)  (cytosol)
   Genes: WP_066368275.1 and WP_066368929.1

68. Phosphofructokinase (PFK_2), EC 2.7.1.56
   ATP + D-Tagatose 6-phosphate -> ADP + H+ + D-Tagatose 1,6-biphosphate  (cytosol)
   Genes: WP_066369081.1

69. Phosphoglycolate phosphatase (PGLYCP), EC 3.1.3.18
   2-Phosphoglycolate + H2O -> Glycolate + Phosphate  (cytosol)
   Genes: WP_066366083.1

70. Phosphomannomutase (PMANM), EC 5.4.2.8
   D-Mannose 1-phosphate <-> D-Mannose 6-phosphate  (cytosol)
   Genes: WP_066372501.1

71. Mannose 6-phosphate phosphatase (MN6PP)
   H2O + D-Mannose 6-phosphate -> D-Mannose + Phosphate  (cytosol)
   Genes: WP_066371390.1 or WP_066372056.1

72. Hexokinase (D-mannose:ATP) (HEX4), EC 2.7.1.7
   ATP + D-Mannose -> ADP + H+ + D-Mannose 6-phosphate  (cytosol)

73. Phosphopentomutase (PPM), EC 5.4.2, 5.4.2.2, 5.4.2.7
   Alpha-D-Ribose 1-phosphate <-> Alpha-D-Ribose 5-phosphate  (cytosol)
   Genes: WP_066370102.1

74. Ribose 5-phosphate phosphatase (R5PP)
   H2O + Alpha-D-Ribose 5-phosphate -> Phosphate + D-Ribose  (cytosol)
   Genes: WP_066371390.1

75. Ribokinase (RBK), EC 2.7.1.15
   ATP + D-Ribose -> ADP + H+ + Alpha-D-Ribose 5-phosphate  (cytosol)
   Genes: WP_066367563.1 or WP_066371952.1

76. Sucrose hydrolyzing enzyme (SUCR), EC 3.2.1.48
   H2O + Sucrose -> D-Fructose + D-Glucose  (cytosol)
   Genes: WP_066370636.1 or WP_066370639.1

77. Trehalose-6-phosphate hydrolase (TRE6PH), EC 3.2.1.93
   H2O + Alpha,alpha'-Trehalose 6-phosphate -> D-Glucose 6-phosphate + D-Glucose  (cytosol)
   Genes: WP_066371490.1

78. 4-methyl-2-oxopentaoate dehydrogenase (ferredoxin) (VOR1b)
   4-Methyl-2-oxopentanoate + Coenzyme A + Ferredoxin (oxidized form 4:2) <-> CO2 + H+ + Isovaleryl-CoA + Ferredoxin (reduced form 4:2)  (cytosol)

79. Xylose isomerase (XYLI1), EC 5.3.1.5
   D-Xylose <-> D-Xylulose  (cytosol)

80. Xylulokinase (XYLK), EC 2.7.1.17
   ATP + D-Xylulose -> ADP + H+ + D-Xylulose 5-phosphate  (cytosol)
   Genes: WP_066371094.1 or WP_066371111.1

Genes: WP_066366007.1, WP_066365303.1, WP_066366599.1, WP_066371397.1, WP_066368275.1, WP_066368929.1, WP_066371755.1, WP_066370842.1, WP_066370384.1, WP_066371089.1, WP_066368778.1, WP_066365304.1, WP_066365422.1, WP_066368542.1, WP_066368938.1, WP_084361102.1, WP_066366088.1, WP_066371786.1, WP_066365175.1, WP_066366705.1, WP_066367000.1, WP_066367435.1, WP_066365426.1, WP_066367563.1, WP_066371952.1, WP_066370871.1, WP_066371390.1, WP_066370639.1, WP_066369596.1, WP_066368448.1, WP_066370844.1, WP_066368999.1, WP_066372496.1, WP_066367297.1, WP_066365188.1, WP_066370980.1, WP_066365356.1, WP_066370568.1, WP_066371481.1, WP_066370690.1, WP_066370987.1, WP_066370636.1, WP_066372437.1, WP_066365636.1, WP_066365638.1, WP_066372056.1, WP_066365383.1, WP_066365418.1, WP_066365424.1, WP_066365440.1, WP_066369081.1, WP_066366083.1, WP_066370835.1, WP_066372501.1, WP_066370742.1, WP_066370102.1, WP_066367511.1, WP_066371490.1, WP_066368661.1, WP_066369020.1, WP_066369554.1, WP_066370998.1, WP_066371094.1, WP_066371111.1